Organism: Williamsia sterculiae. Proteins placed by automatic annotation (unreviewed entries).

Member: tRNA-guanosine(34) preQ1 transglycosylase (EC 2.4.2.29). Genes: tgt (SAMN05445060_1885, A0A1N7F724)
  7-aminomethyl-7-carbaguanine + guanosine(34) in tRNA = 7-aminomethyl-7-carbaguanosine(34) in tRNA + guanine [RHEA:24104]

Pathway: tRNA-queuosine biosynthesis (trna modification) in Williamsia sterculiae.
